Chorismate biosynthesis in Deinococcus cavernae

Class: Metabolic intermediate biosynthesis. Proteins placed by automatic annotation (unreviewed entries).

Sub-pathway: chorismate from D-erythrose 4-phosphate and phosphoenolpyruvate
Step 1 of 7: 3-deoxy-7-phosphoheptulonate synthase (EC 2.5.1.54). Genes: D3875_10900 (A0A418V7D1)
  D-erythrose 4-phosphate + phosphoenolpyruvate + H2O = 7-phospho-2-dehydro-3-deoxy-D-arabino-heptonate + phosphate [RHEA:14717]
Step 2 of 7: 3-dehydroquinate synthase (EC 4.2.3.4). Genes: aroB (D3875_18520, A0A418VCZ9)
  7-phospho-2-dehydro-3-deoxy-D-arabino-heptonate = 3-dehydroquinate + phosphate [RHEA:21968]
Step 3 of 7: 3-dehydroquinate dehydratase (EC 4.2.1.10). Genes: aroQ (D3875_18515, A0A418VAU0)
  3-dehydroquinate = 3-dehydroshikimate + H2O [RHEA:21096]
Step 5 of 7: shikimate kinase (EC 2.7.1.71). Genes: aroK (D3875_18525, A0A418VD08)
  shikimate + ATP = 3-phosphoshikimate + ADP + H(+) [RHEA:13121]
Step 6 of 7: 3-phosphoshikimate 1-carboxyvinyltransferase (EC 2.5.1.19). Genes: aroA (D3875_06495, A0A418V591)
  3-phosphoshikimate + phosphoenolpyruvate = 5-O-(1-carboxyvinyl)-3-phosphoshikimate + phosphate [RHEA:21256]
Step 7 of 7: chorismate synthase (EC 4.2.3.5). Genes: aroC (D3875_18530, A0A418VB21)
  5-O-(1-carboxyvinyl)-3-phosphoshikimate = chorismate + phosphate [RHEA:21020]
